Glutathione biosynthesis in Paracoccus lutimaris

Class: Sulfur metabolism. Proteins placed by automatic annotation (unreviewed entries).

Sub-pathway: glutathione from L-cysteine and L-glutamate
Step 2 of 2: glutathione synthase (EC 6.3.2.3). Genes: gshB (DFP89_11036, A0A368YT20)
  gamma-L-glutamyl-L-cysteine + glycine + ATP = glutathione + ADP + phosphate + H(+) [RHEA:13557]
